# External stimuli response > pathogen > defense mechanisms > defensin activities > defensin (PDF1)

Organism: Brassica oleracea
Source: MapMan bin assignment (PLAZA 5.0)

Genes assigned to this bin (6):
- BolC2t09339H
- BolC2t09340H
- BolC2t09341H
- BolC6t38355H
- BolC6t39666H
- BolC8t49576H

Identifier: 26.9.3.2.1
Parent bin: External stimuli response > pathogen > defense mechanisms > defensin activities
